Organism: Desulfobacula toluolica Tol2. Proteins placed by automatic annotation (unreviewed entries).

Member: pyruvate, water dikinase (EC 2.7.9.2). Genes: ppsB (TOL2_C15960, K0N6Z6), ppsA2 (TOL2_C04170, K0NHZ3)
  pyruvate + ATP + H2O = phosphoenolpyruvate + AMP + phosphate + 2 H(+) [RHEA:11364]
Member: glucose-6-phosphate isomerase (EC 5.3.1.9). Genes: pgi (TOL2_C21650, K0NGH9)
  alpha-D-glucose 6-phosphate = beta-D-fructose 6-phosphate [RHEA:11816]
Member: triose-phosphate isomerase (EC 5.3.1.1). Genes: tpiA (TOL2_C22070, K0NKB1)
  D-glyceraldehyde 3-phosphate = dihydroxyacetone phosphate [RHEA:18585]

Pathway: gluconeogenesis (carbohydrate biosynthesis) in Desulfobacula toluolica Tol2.
